Organism: Leptospira harrisiae. Proteins placed by automatic annotation (unreviewed entries).

Sub-pathway: sirohydrochlorin from precorrin-2
Step 1 of 1: precorrin-2 dehydrogenase (EC 1.3.1.76). Genes: CH364_04770 (A0A2N0AMJ8)
  precorrin-2 + NAD(+) = sirohydrochlorin + NADH + 2 H(+) [RHEA:15613]

Pathway: siroheme biosynthesis (porphyrin-containing compound metabolism) in Leptospira harrisiae.
